EMBL GEMs Jannaschia aquimarina GSW M26: Transport, Outer Membrane
Organism: Jannaschia aquimarina GSW M26
23 reactions and 8 genes.
The model file names no subsystems; reactions are grouped by the subsystem or pathway that their identifiers have in BiGG, VMH, KEGG or MetaCyc, so a group may be only a fragment of its pathway.

1. Ketogluconate transport via diffusion  extracellular to periplasm
   2-Dehydro-D-gluconate [extracellular space] <-> 2-Dehydro-D-gluconate [periplasm]

2. 3-methylbutanoic acid transport via diffusion (extracellular to periplasm)
   3-Methylbutanoic acid [extracellular space] <-> 3-Methylbutanoic acid [periplasm]
   Genes: WP_043917982.1 or WP_043920244.1

3. 4-hydroxybenzaldehyde transport via diffusion (extracellular to periplasm)
   4-Hydroxybenzaldehyde [extracellular space] <-> 4-Hydroxybenzaldehyde [periplasm]
   Genes: WP_043917982.1 or WP_043920244.1

4. Adenosine transport via diffusion (extracellular to periplasm)
   Adenosine [extracellular space] <-> Adenosine [periplasm]

5. Butanol transport via diffusion (extracellular to periplasm)
   Butanol [extracellular space] <-> Butanol [periplasm]
   Genes: WP_043917982.1 or WP_043920244.1

6. Benzyl alcohol transport via diffusion (extraorganism to periplasm)
   Benzyl alcohol [periplasm] <-> Benzyl alcohol [extracellular space]
   Genes: WP_043917982.1 or WP_043920244.1

7. Fe-enterobactin transport via ton system (extracellular)
   Fe-enterobactin [extracellular space] + H+ [periplasm] -> H+ [cytosol] + Fe-enterobactin [periplasm]

8. Guanine transport via diffusion (extracellular to periplasm)
   Guanine [extracellular space] <-> Guanine [periplasm]
   Genes: WP_043917982.1 or WP_043920244.1

9. 4-hydroxyphenylacetate transport via diffusion (extracellular to periplasm)
   4-Hydroxyphenylacetate [extracellular space] <-> 4-Hydroxyphenylacetate [periplasm]
   Genes: WP_043919836.1

10. KDO(2)-lipid IV A transport via vector (periplasm to extracellular)
   KDO(2)-lipid IV(A) [periplasm] -> KDO(2)-lipid IV(A) [extracellular space]

11. Maltohexaose transport via diffusion (extracellular to periplasm) irreversible
   Maltohexaose [extracellular space] -> Maltohexaose [periplasm]

12. MaltopentaoseMaltotriose transport via diffusion (extracellular to periplasm) irreversible
   Maltopentaose [extracellular space] -> Maltopentaose [periplasm]

13. MaltoseMaltotriose transport via diffusion (extracellular to periplasm) irreversible
   Maltose [extracellular space] -> Maltose [periplasm]

14. Maltotriose transport via diffusion (extracellular to periplasm) irreversible
   Maltotriose [extracellular space] -> Maltotriose [periplasm]

15. MaltotetraoseMaltotriose transport via diffusion (extracellular to periplasm) irreversible
   Maltotetraose [extracellular space] -> Maltotetraose [periplasm]

16. Oxalate:Formate antiporter (extracellular to periplasm)
   Oxalate [extracellular space] <-> Oxalate [periplasm]
   Genes: WP_043917982.1 or WP_043920244.1

17. Salmochelin S4 Fe III transport via ton system extracellular
   H+ [periplasm] + Salmochelin-S4-Fe-III [extracellular space] -> H+ [cytosol] + Salmochelin-S4-Fe-III [periplasm]

18. Toluene  outer membrane porin transport
   Toluene [extracellular space] <-> Toluene [periplasm]
   Genes: WP_043917982.1 or WP_043920244.1

19. Uridine transport via diffusion (extracellular to periplasm)
   Uridine [extracellular space] <-> Uridine [periplasm]

20. Novobiocin transport via diffusion (extracellular to periplasm)
   Novobiocin [extracellular space] <-> Novobiocin [periplasm]
   Genes: none (spontaneous)

21. Novobiocin transport via TolC system
   H+ [periplasm] + Novobiocin [periplasm] -> H+ [cytosol] + Novobiocin [extracellular space]
   Genes: (WP_043918848.1 and WP_043920666.1 and WP_043920667.1) or (WP_043918848.1 and WP_043920666.1 and WP_052500824.1) or (WP_043918848.1 and WP_052500824.1 and WP_052501083.1)

22. Rifampin transport via diffusion (extracellular to periplasm)
   Rifampin [extracellular space] <-> Rifampin [periplasm]
   Genes: none (spontaneous)

23. Rifampin transport via TolC system
   H+ [periplasm] + Rifampin [periplasm] -> H+ [cytosol] + Rifampin [extracellular space]
   Genes: (WP_043918848.1 and WP_043920666.1 and WP_043920667.1) or (WP_043918848.1 and WP_043920666.1 and WP_052500824.1) or (WP_043918848.1 and WP_052500824.1 and WP_052501083.1)